Organism: Legionella spiritensis. Proteins placed by automatic annotation (unreviewed entries).

Member: D-alanine--D-alanine ligase (EC 6.3.2.4). Genes: ddl (Lspi_0805, A0A0W0Z6S7)
  2 D-alanine + ATP = D-alanyl-D-alanine + ADP + phosphate + H(+) [RHEA:11224]
Member: UDP-N-acetylmuramate dehydrogenase (EC 1.3.1.98). Genes: murB (Lspi_0806, A0A0W0Z6U5)
  UDP-N-acetyl-alpha-D-muramate + NADP(+) = UDP-N-acetyl-3-O-(1-carboxyvinyl)-alpha-D-glucosamine + NADPH + H(+) [RHEA:12248]
Member: UDP-N-acetylmuramoyl-L-alanine--D-glutamate ligase (EC 6.3.2.9). Genes: murD_2 (Lspi_1946, A0A0W0YYX2), murD_1 (Lspi_0809, A0A0W0Z686)
  UDP-N-acetyl-alpha-D-muramoyl-L-alanine + D-glutamate + ATP = UDP-N-acetyl-alpha-D-muramoyl-L-alanyl-D-glutamate + ADP + phosphate + H(+) [RHEA:16429]
Member: UDP-N-acetylglucosamine 1-carboxyvinyltransferase (EC 2.5.1.7). Genes: murA (Lspi_0254, A0A0W0ZAY0)
  phosphoenolpyruvate + UDP-N-acetyl-alpha-D-glucosamine = UDP-N-acetyl-3-O-(1-carboxyvinyl)-alpha-D-glucosamine + phosphate [RHEA:18681]
Member: UDP-N-acetylmuramate--L-alanine ligase (EC 6.3.2.8). Genes: murC (Lspi_0807, A0A0W0Z679)
  UDP-N-acetyl-alpha-D-muramate + L-alanine + ATP = UDP-N-acetyl-alpha-D-muramoyl-L-alanine + ADP + phosphate + H(+) [RHEA:23372]
Member: UDP-N-acetylmuramoyl-L-alanyl-D-glutamate--2,6-diaminopimelate ligase (EC 6.3.2.13). Genes: murE (Lspi_0514, A0A0W0Z9T9)
  UDP-N-acetyl-alpha-D-muramoyl-L-alanyl-D-glutamate + meso-2,6-diaminopimelate + ATP = UDP-N-acetyl-alpha-D-muramoyl-L-alanyl-gamma-D-glutamyl-meso-2,6-diaminopimelate + ADP + phosphate + H(+) [RHEA:23676]
Member: peptidoglycan glycosyltransferase (EC 2.4.99.28). Genes: rodA (Lspi_1571, A0A0W0Z4I9), ftsW (Lspi_0808, A0A0W0Z691), ponA (Lspi_1055, A0A0W0Z6Z7), pbpC (Lspi_0032, A0A0W0ZAU5)
  [GlcNAc-(1->4)-Mur2Ac(oyl-L-Ala-gamma-D-Glu-L-Lys-D-Ala-D-Ala)](n)-di-trans,octa-cis-undecaprenyl diphosphate + beta-D-GlcNAc-(1->4)-Mur2Ac(oyl-L-Ala-gamma-D-Glu-L-Lys-D-Ala-D-Ala)-di-trans,octa-cis-undecaprenyl diphosphate = [GlcNAc-(1->4)-Mur2Ac(oyl-L-Ala-gamma-D-Glu-L-Lys-D-Ala-D-Ala)](n+1)-di-trans,octa-cis-undecaprenyl diphosphate + di-trans,octa-cis-undecaprenyl diphosphate + H(+) [RHEA:23708]
Member: UDP-N-acetylmuramoyl-tripeptide--D-alanyl-D-alanine ligase (EC 6.3.2.10). Genes: murF (Lspi_0811, A0A0W0Z677)
  D-alanyl-D-alanine + UDP-N-acetyl-alpha-D-muramoyl-L-alanyl-gamma-D-glutamyl-meso-2,6-diaminopimelate + ATP = UDP-N-acetyl-alpha-D-muramoyl-L-alanyl-gamma-D-glutamyl-meso-2,6-diaminopimeloyl-D-alanyl-D-alanine + ADP + phosphate + H(+) [RHEA:28374]
Member: phospho-N-acetylmuramoyl-pentapeptide-transferase (EC 2.7.8.13). Genes: mraY (Lspi_0810, A0A0W0Z721)
  UDP-N-acetyl-alpha-D-muramoyl-L-alanyl-gamma-D-glutamyl-meso-2,6-diaminopimeloyl-D-alanyl-D-alanine + di-trans,octa-cis-undecaprenyl phosphate = di-trans,octa-cis-undecaprenyl diphospho-N-acetyl-alpha-D-muramoyl-L-alanyl-D-glutamyl-meso-2,6-diaminopimeloyl-D-alanyl-D-alanine + UMP [RHEA:28386]
Member: undecaprenyldiphospho-muramoylpentapeptide beta-N-acetylglucosaminyltransferase (EC 2.4.1.227). Genes: murG (Lspi_2266, A0A0W0YXM5)
  di-trans,octa-cis-undecaprenyl diphospho-N-acetyl-alpha-D-muramoyl-L-alanyl-D-glutamyl-meso-2,6-diaminopimeloyl-D-alanyl-D-alanine + UDP-N-acetyl-alpha-D-glucosamine = di-trans,octa-cis-undecaprenyl diphospho-[N-acetyl-alpha-D-glucosaminyl-(1->4)]-N-acetyl-alpha-D-muramoyl-L-alanyl-D-glutamyl-meso-2,6-diaminopimeloyl-D-alanyl-D-alanine + UDP + H(+) [RHEA:31227]
Other members. Genes: enhA_5 (Lspi_2624, A0A0W0YXZ5), lssA (Lspi_2443, A0A0W0YY20), Lspi_1444 (A0A0W0Z475), mrdA (Lspi_1572, A0A0W0Z4K9), enhA_4 (Lspi_1651, A0A0W0Z4S2), Lspi_1458 (A0A0W0Z572), enhA_3 (Lspi_1534, A0A0W0Z5A2), dacA (Lspi_1653, A0A0W0Z5Z7), enhA_2 (Lspi_0972, A0A0W0Z6P5), ftsI (Lspi_0513, A0A0W0Z9T7), murJ (Lspi_0186, A0A0W0ZAH3), enhA_1 (Lspi_0182, A0A0W0ZAH8)

Pathway: peptidoglycan biosynthesis (cell wall biogenesis) in Legionella spiritensis.
